Organism: Acinetobacter junii SH205
Category: Metabolite Pathway / Metabolic
Propagated by homology from SMP0000837

Summary:
The biosynthesis of threonine starts with oxalacetic acid interacting with an L-glutamic acid through an aspartate aminotransferase resulting in a oxoglutaric acid and an L-aspartic acid. The latter compound is then phosphorylated by an ATP driven Aspartate kinase resulting in an a release of an ADP and an L-aspartyl-4-phosphate. L-aspartyl-4-phosphate then interacts with a hydrogen ion through an NADPH driven aspartate semialdehyde dehydrogenase resulting in the release of a phosphate, an NADP and a L-aspartate-semialdehyde. The latter compound interacts with a hydrogen ion through a NADPH driven aspartate kinase / homoserine dehydrogenase resulting in the release of an NADP and a L-homoserine. L-homoserine is phosphorylated through an ATP driven homoserine kinase resulting in the release of an ADP, a hydrogen ion and a O-phosphohomoserine. O-phosphohomoserine then interacts with a water molecule and threonine synthase resulting in the release of a phosphate and an L-threonine.

Reactions among these elements:
1. NADPH + L-Aspartate-semialdehyde + Hydrogen Ion => L-Homoserine + NADP; enzyme: Homoserine dehydrogenase
2. O-Phosphohomoserine + Water => Phosphate + L-Threonine; enzyme: threonine synthase

Compounds and other labels in the diagram:
a [protein]-(L-serine/L-threonine) ; a [protein]-(L-serine/L-threonine) phosphate; Acetyl-CoA; Aminomalonic acid; Calcium; Glycine; L-2-Amino-3-oxobutanoic acid; L-Aspartate-semialdehyde; L-Aspartic acid; L-Aspartyl-4-phosphate; L-Glutamic acid; L-Homoserine; L-Threonine; NADH; NAD  H+; NADP; NADPH; O-Phosphohomoserine; Oxalacetic acid; Oxoglutaric acid; Protein; Pyridoxal 5'-phosphate; Zinc (II) ion

Pathway: Threonine Biosynthesis (SMP0399787, PW410817)